8-amino-7-oxononanoate biosynthesis I in Hypericibacter adhaerens
Subsystem of Hypericibacter-adhaerens (paromita98/RECONSTRUCTION-OF-GENOME-SCALE-METABOLIC-MODEL), a genome-scale metabolic model of Hypericibacter adhaerens. It holds 58 reactions and 18 genes.

- H+ + L-Alanine + Pimeloyl-CoA -> CO2 + CoA + 8-Amino-7-oxononanoate in the cytosol. 6-Carboxyhexanoyl-CoA:L-alanine C-carboxyhexanoyltransferase (decarboxylating) (EC 2.3.1.47), encoded by NZ_CP042582_1_1117429_1118562 or NZ_CP042582_1_2678532_2679731. KEGG R03210; MetaNetX MNXR95854.
- H+ + NADH + (2E)-Dodecenoyl-[acp] -> NAD + Dodecanoyl-ACP in the cytosol. Dodecanoyl-[acyl-carrier protein]:malonyl-CoA C-acyltransferase(decarboxylating, oxoacyl- and enoyl-reducing) (EC 2.3.1.86), encoded by NZ_CP042582_1_1697096_1695576 or NZ_CP042582_1_1995473_1993839 or NZ_CP042582_1_2421667_2423262 or NZ_CP042582_1_289610_288066 or NZ_CP042582_1_3287269_3285674 or NZ_CP042582_1_4193535_4194311 or NZ_CP042582_1_4995552_4996958 or NZ_CP042582_1_5306979_5308640 or NZ_CP042582_1_5761636_5760167 or NZ_CP042582_1_972884_972138. KEGG R04724; MetaNetX MNXR109080.
- H+ + Dodecanoyl-ACP + Malonyl-acyl-carrierprotein- -> CO2 + 3-oxotetradecanoyl-acp + ACP in the cytosol. dodecanoyl-[acyl-carrier-protein]:malonyl-[acyl-carrier-protein] C-acyltransferase (decarboxylating) (EC 2.3.1.179, 2.3.1.41), encoded by NZ_CP042582_1_1431683_1432903 or NZ_CP042582_1_1697096_1695576 or NZ_CP042582_1_1912741_1911539 or NZ_CP042582_1_1995473_1993839 or NZ_CP042582_1_2421667_2423262 or NZ_CP042582_1_289610_288066 or NZ_CP042582_1_3019365_3018400 or NZ_CP042582_1_3287269_3285674 or NZ_CP042582_1_3325721_3324504 or NZ_CP042582_1_3498466_3497210 or NZ_CP042582_1_4995552_4996958 or NZ_CP042582_1_5306979_5308640 or NZ_CP042582_1_5761636_5760167. KEGG R04726; MetaNetX MNXR109082.
- NADP + HMA <-> H+ + NADPH + 3-oxotetradecanoyl-acp in the cytosol. (3R)-3-Hydroxytetradecanoyl-[acyl-carrier-protein]:NADP+ oxidoreductase (EC 2.3.1.86), encoded by NZ_CP042582_1_1697096_1695576 or NZ_CP042582_1_1995473_1993839 or NZ_CP042582_1_2421667_2423262 or NZ_CP042582_1_289610_288066 or NZ_CP042582_1_3287269_3285674 or NZ_CP042582_1_3499693_3498959 or NZ_CP042582_1_4995552_4996958 or NZ_CP042582_1_5306979_5308640 or NZ_CP042582_1_5761636_5760167. KEGG R04566; MetaNetX MNXR94944.
- (R)-3-Hydroxybutanoyl-[acyl-carrier protein] -> H2O + But-2-enoyl-[acyl-carrier protein] in the cytosol. (3R)-3-Hydroxybutanoyl-[acyl-carrier-protein] hydro-lyase (EC 4.2.1.59, 4.2.1.58, 4.2.1.60, 4.2.1.61), no gene assigned. KEGG R04428; MetaNetX MNXR94886.
- H+ + NADH + But-2-enoyl-[acyl-carrier protein] -> NAD + Butyryl-ACP in the cytosol. Butyryl-[acyl-carrier protein]:malonyl-CoA C-acyltransferase(decarboxylating, oxoacyl- and enoyl-reducing) (EC 2.3.1.86), encoded by NZ_CP042582_1_1697096_1695576 or NZ_CP042582_1_1995473_1993839 or NZ_CP042582_1_2421667_2423262 or NZ_CP042582_1_289610_288066 or NZ_CP042582_1_3287269_3285674 or NZ_CP042582_1_4193535_4194311 or NZ_CP042582_1_4995552_4996958 or NZ_CP042582_1_5306979_5308640 or NZ_CP042582_1_5761636_5760167 or NZ_CP042582_1_972884_972138. KEGG R04429; MetaNetX MNXR108883.
- H+ + Butyryl-ACP + Malonyl-acyl-carrierprotein- -> CO2 + 3-Oxohexanoyl-[acp] + ACP in the cytosol. butyryl-[acyl-carrier protein]:malonyl-[acyl-carrier-protein] C-acyltransferase (decarboxylating) (EC 2.3.1.179, 2.3.1.41), encoded by NZ_CP042582_1_1431683_1432903 or NZ_CP042582_1_1697096_1695576 or NZ_CP042582_1_1912741_1911539 or NZ_CP042582_1_1995473_1993839 or NZ_CP042582_1_2421667_2423262 or NZ_CP042582_1_289610_288066 or NZ_CP042582_1_3019365_3018400 or NZ_CP042582_1_3287269_3285674 or NZ_CP042582_1_3325721_3324504 or NZ_CP042582_1_3498466_3497210 or NZ_CP042582_1_4995552_4996958 or NZ_CP042582_1_5306979_5308640 or NZ_CP042582_1_5761636_5760167. KEGG R04952; MetaNetX MNXR109245.
- NADP + D-3-Hydroxyhexanoyl-[acp] <-> H+ + NADPH + 3-Oxohexanoyl-[acp] in the cytosol. (3R)-3-Hydroxyhexanoyl-[acyl-carrier-protein]:NADP+ oxidoreductase (EC 2.3.1.86), encoded by NZ_CP042582_1_1697096_1695576 or NZ_CP042582_1_1995473_1993839 or NZ_CP042582_1_2421667_2423262 or NZ_CP042582_1_289610_288066 or NZ_CP042582_1_3287269_3285674 or NZ_CP042582_1_3499693_3498959 or NZ_CP042582_1_4995552_4996958 or NZ_CP042582_1_5306979_5308640 or NZ_CP042582_1_5761636_5760167. KEGG R04953; MetaNetX MNXR94952.
- (R)-3-Hydroxyacyl-[acyl-carrier protein] <-> H2O + But-2-enoyl-[acyl-carrier protein] in the cytosol. 3-hydroxyacyl-[acyl-carrier-protein] dehydratase (n-C4:0) (EC 4.2.1.59, 4.2.1.58, 4.2.1.60, 4.2.1.61), no gene assigned.
- D-3-Hydroxyhexanoyl-[acp] <-> H2O + (2E)-Hexenoyl-[acp] in the cytosol. (3R)-3-Hydroxybutanoyl-[acyl-carrier-protein] hydro-lyase (EC 2.3.1.86), encoded by NZ_CP042582_1_1697096_1695576 or NZ_CP042582_1_1995473_1993839 or NZ_CP042582_1_2421667_2423262 or NZ_CP042582_1_289610_288066 or NZ_CP042582_1_3287269_3285674 or NZ_CP042582_1_4995552_4996958 or NZ_CP042582_1_5306979_5308640 or NZ_CP042582_1_5761636_5760167. KEGG R04954; MetaNetX MNXR94887.
- H+ + NADH + (2E)-Hexenoyl-[acp] -> NAD + Hexanoyl-ACP in the cytosol. Hexanoyl-[acyl-carrier protein]:malonyl-CoA C-acyltransferase(decarboxylating, oxoacyl- and enoyl-reducing) (EC 2.3.1.86), encoded by NZ_CP042582_1_1697096_1695576 or NZ_CP042582_1_1995473_1993839 or NZ_CP042582_1_2421667_2423262 or NZ_CP042582_1_289610_288066 or NZ_CP042582_1_3287269_3285674 or NZ_CP042582_1_4193535_4194311 or NZ_CP042582_1_4995552_4996958 or NZ_CP042582_1_5306979_5308640 or NZ_CP042582_1_5761636_5760167 or NZ_CP042582_1_972884_972138. KEGG R04955; MetaNetX MNXR109246.
- H+ + Hexanoyl-ACP + Malonyl-acyl-carrierprotein- -> CO2 + 3-oxooctanoyl-acp + ACP in the cytosol. hexanoyl-[acyl-carrier protein]:malonyl-[acyl-carrier-protein] C-acyltransferase (decarboxylating) (EC 2.3.1.179, 2.3.1.41), encoded by NZ_CP042582_1_1431683_1432903 or NZ_CP042582_1_1697096_1695576 or NZ_CP042582_1_1912741_1911539 or NZ_CP042582_1_1995473_1993839 or NZ_CP042582_1_2421667_2423262 or NZ_CP042582_1_289610_288066 or NZ_CP042582_1_3019365_3018400 or NZ_CP042582_1_3287269_3285674 or NZ_CP042582_1_3325721_3324504 or NZ_CP042582_1_3498466_3497210 or NZ_CP042582_1_4995552_4996958 or NZ_CP042582_1_5306979_5308640 or NZ_CP042582_1_5761636_5760167. KEGG R04957; MetaNetX MNXR109248.
- NADP + (R)-3-Hydroxyoctanoyl-[acyl-carrier protein] <-> H+ + NADPH + 3-oxooctanoyl-acp in the cytosol. (3R)-3-Hydroxyoctanoyl-[acyl-carrier-protein]:NADP+ oxidoreductase (EC 2.3.1.86), encoded by NZ_CP042582_1_1697096_1695576 or NZ_CP042582_1_1995473_1993839 or NZ_CP042582_1_2421667_2423262 or NZ_CP042582_1_289610_288066 or NZ_CP042582_1_3287269_3285674 or NZ_CP042582_1_3499693_3498959 or NZ_CP042582_1_4995552_4996958 or NZ_CP042582_1_5306979_5308640 or NZ_CP042582_1_5761636_5760167. KEGG R04536; MetaNetX MNXR94953.
- R-3-hydroxypalmitoyl-acyl-carrierprotein- <-> H2O + (2E)-Hexadecenoyl-[acp] in the cytosol. (3R)-3-Hydroxypalmitoyl-[acyl-carrier-protein] hydro-lyase (EC 2.3.1.86), encoded by NZ_CP042582_1_1697096_1695576 or NZ_CP042582_1_1995473_1993839 or NZ_CP042582_1_2421667_2423262 or NZ_CP042582_1_289610_288066 or NZ_CP042582_1_3287269_3285674 or NZ_CP042582_1_4995552_4996958 or NZ_CP042582_1_5306979_5308640 or NZ_CP042582_1_5761636_5760167. KEGG R04544; MetaNetX MNXR94881.
- H+ + NADH + (2E)-Hexadecenoyl-[acp] -> NAD + hexadecanoyl-acp in the cytosol. Hexadecanoyl-[acyl-carrier protein]:malonyl-CoA C-acyltransferase(decarboxylating, oxoacyl- and enoyl-reducing) (EC 2.3.1.86), encoded by NZ_CP042582_1_1697096_1695576 or NZ_CP042582_1_1995473_1993839 or NZ_CP042582_1_2421667_2423262 or NZ_CP042582_1_289610_288066 or NZ_CP042582_1_3287269_3285674 or NZ_CP042582_1_4193535_4194311 or NZ_CP042582_1_4995552_4996958 or NZ_CP042582_1_5306979_5308640 or NZ_CP042582_1_5761636_5760167 or NZ_CP042582_1_972884_972138. KEGG R04969; MetaNetX MNXR109258.
- H+ + NADH + (2E)-Hexadecenoyl-[acp] -> NAD + Palmitoyl-ACP in the cytosol. trans hexadecenoyl-[acp] reductase (EC 1.3.1.9), encoded by NZ_CP042582_1_4193535_4194311 or NZ_CP042582_1_972884_972138.
- H+ + Malonyl-acyl-carrierprotein- + Palmitoyl-ACP -> CO2 + ACP + 3-Oxooctadecanoyl-[acyl-carrier protein] in the cytosol. 3-oxoacyl-[acyl-carrier-protein] synthase (n-C18:0) (EC 2.3.1.179, 2.3.1.41), encoded by NZ_CP042582_1_1431683_1432903 or NZ_CP042582_1_1912741_1911539 or NZ_CP042582_1_3325721_3324504 or NZ_CP042582_1_3498466_3497210.
- H+ + NADPH + 3-Oxooctadecanoyl-[acyl-carrier protein] <-> NADP + R-3-Hydroxyoctadecanoyl-acyl-carrierprotein- in the cytosol. 3-oxoacyl-[acyl-carrier-protein] reductase (n-C18:0) (EC 1.1.1.100), encoded by NZ_CP042582_1_3499693_3498959.
- R-3-Hydroxyoctadecanoyl-acyl-carrierprotein- -> H2O + trans-octadec-2-enoyl-[acyl-carrier protein] in the cytosol. 3-hydroxyacyl-[acyl-carrier-protein] dehydratase (n-C18:0) (EC 4.2.1.59, 4.2.1.58, 4.2.1.60, 4.2.1.61), no gene assigned. KEGG R07764; MetaNetX MNXR94883.
- (R)-3-Hydroxyoctanoyl-[acyl-carrier protein] -> H2O + (2E)-Octenoyl-[acp] in the cytosol. (3R)-3-Hydroxybutanoyl-[acyl-carrier-protein] hydro-lyase (EC 2.3.1.86), encoded by NZ_CP042582_1_1697096_1695576 or NZ_CP042582_1_1995473_1993839 or NZ_CP042582_1_2421667_2423262 or NZ_CP042582_1_289610_288066 or NZ_CP042582_1_3287269_3285674 or NZ_CP042582_1_4995552_4996958 or NZ_CP042582_1_5306979_5308640 or NZ_CP042582_1_5761636_5760167. KEGG R04537; MetaNetX MNXR94888.
- H+ + NADH + (2E)-Octenoyl-[acp] -> NAD + Octanoyl-ACP in the cytosol. Octanoyl-[acyl-carrier protein]:malonyl-CoA C-acyltransferase(decarboxylating, oxoacyl- and enoyl-reducing) (EC 2.3.1.86), encoded by NZ_CP042582_1_1697096_1695576 or NZ_CP042582_1_1995473_1993839 or NZ_CP042582_1_2421667_2423262 or NZ_CP042582_1_289610_288066 or NZ_CP042582_1_3287269_3285674 or NZ_CP042582_1_4193535_4194311 or NZ_CP042582_1_4995552_4996958 or NZ_CP042582_1_5306979_5308640 or NZ_CP042582_1_5761636_5760167 or NZ_CP042582_1_972884_972138. KEGG R04958; MetaNetX MNXR109249.
- H+ + Octanoyl-ACP + Malonyl-acyl-carrierprotein- -> CO2 + 3-oxodecanoyl-acp + ACP in the cytosol. Octanoyl-[acyl-carrier protein]:malonyl-[acyl-carrier-protein] C-acyltransferase (decarboxylating) (EC 2.3.1.179, 2.3.1.41), encoded by NZ_CP042582_1_1431683_1432903 or NZ_CP042582_1_1697096_1695576 or NZ_CP042582_1_1912741_1911539 or NZ_CP042582_1_1995473_1993839 or NZ_CP042582_1_2421667_2423262 or NZ_CP042582_1_289610_288066 or NZ_CP042582_1_3019365_3018400 or NZ_CP042582_1_3287269_3285674 or NZ_CP042582_1_3325721_3324504 or NZ_CP042582_1_3498466_3497210 or NZ_CP042582_1_4995552_4996958 or NZ_CP042582_1_5306979_5308640 or NZ_CP042582_1_5761636_5760167. KEGG R04960; MetaNetX MNXR109251.
- H+ + NADPH + 3-oxodecanoyl-acp -> NADP + (R)-3-Hydroxydecanoyl-[acyl-carrier protein] in the cytosol. (3R)-3-Hydroxydecanoyl-[acyl-carrier-protein]:NADP+ oxidoreductase (EC 2.3.1.86), encoded by NZ_CP042582_1_1697096_1695576 or NZ_CP042582_1_1995473_1993839 or NZ_CP042582_1_2421667_2423262 or NZ_CP042582_1_289610_288066 or NZ_CP042582_1_3287269_3285674 or NZ_CP042582_1_3499693_3498959 or NZ_CP042582_1_4995552_4996958 or NZ_CP042582_1_5306979_5308640 or NZ_CP042582_1_5761636_5760167. KEGG R04534; MetaNetX MNXR94941.
- (R)-3-Hydroxydecanoyl-[acyl-carrier protein] <-> H2O + (2E)-Decenoyl-[acp] in the cytosol. (3R)-3-Hydroxybutanoyl-[acyl-carrier-protein] hydro-lyase (EC 2.3.1.86), encoded by NZ_CP042582_1_1697096_1695576 or NZ_CP042582_1_1995473_1993839 or NZ_CP042582_1_2421667_2423262 or NZ_CP042582_1_289610_288066 or NZ_CP042582_1_3287269_3285674 or NZ_CP042582_1_4995552_4996958 or NZ_CP042582_1_5306979_5308640 or NZ_CP042582_1_5761636_5760167. KEGG R04535; MetaNetX MNXR94876.
- H+ + NADH + (2E)-Decenoyl-[acp] -> NAD + Decanoyl-ACP in the cytosol. Decanoyl-[acyl-carrier protein]:malonyl-CoA C-acyltransferase(decarboxylating, oxoacyl- and enoyl-reducing) (EC 2.3.1.86), encoded by NZ_CP042582_1_1697096_1695576 or NZ_CP042582_1_1995473_1993839 or NZ_CP042582_1_2421667_2423262 or NZ_CP042582_1_289610_288066 or NZ_CP042582_1_3287269_3285674 or NZ_CP042582_1_4193535_4194311 or NZ_CP042582_1_4995552_4996958 or NZ_CP042582_1_5306979_5308640 or NZ_CP042582_1_5761636_5760167 or NZ_CP042582_1_972884_972138. KEGG R04961; MetaNetX MNXR109252.
- H+ + Decanoyl-ACP + Malonyl-acyl-carrierprotein- -> CO2 + 3-oxododecanoyl-acp + ACP in the cytosol. Decanoyl-[acyl-carrier protein]:malonyl-[acyl-carrier-protein] C-acyltransferase (decarboxylating) (EC 2.3.1.179, 2.3.1.41), encoded by NZ_CP042582_1_1431683_1432903 or NZ_CP042582_1_1697096_1695576 or NZ_CP042582_1_1912741_1911539 or NZ_CP042582_1_1995473_1993839 or NZ_CP042582_1_2421667_2423262 or NZ_CP042582_1_289610_288066 or NZ_CP042582_1_3019365_3018400 or NZ_CP042582_1_3287269_3285674 or NZ_CP042582_1_3325721_3324504 or NZ_CP042582_1_3498466_3497210 or NZ_CP042582_1_4995552_4996958 or NZ_CP042582_1_5306979_5308640 or NZ_CP042582_1_5761636_5760167. KEGG R04963; MetaNetX MNXR109254.
- NADP + D-3-Hydroxydodecanoyl-[acp] <-> H+ + NADPH + 3-oxododecanoyl-acp in the cytosol. (3R)-3-Hydroxydodecanoyl-[acyl-carrier-protein]:NADP+ oxidoreductase (EC 2.3.1.86), encoded by NZ_CP042582_1_1697096_1695576 or NZ_CP042582_1_1995473_1993839 or NZ_CP042582_1_2421667_2423262 or NZ_CP042582_1_289610_288066 or NZ_CP042582_1_3287269_3285674 or NZ_CP042582_1_3499693_3498959 or NZ_CP042582_1_4995552_4996958 or NZ_CP042582_1_5306979_5308640 or NZ_CP042582_1_5761636_5760167. KEGG R04964; MetaNetX MNXR94942.
- HMA <-> H2O + (2E)-Tetradecenoyl-[acp] in the cytosol. (3R)-3-Hydroxypalmitoyl-[acyl-carrier-protein] hydro-lyase (EC 2.3.1.86), encoded by NZ_CP042582_1_1697096_1695576 or NZ_CP042582_1_1995473_1993839 or NZ_CP042582_1_2421667_2423262 or NZ_CP042582_1_289610_288066 or NZ_CP042582_1_3287269_3285674 or NZ_CP042582_1_4995552_4996958 or NZ_CP042582_1_5306979_5308640 or NZ_CP042582_1_5761636_5760167. KEGG R04568; MetaNetX MNXR94879.
- H+ + NADH + (2E)-Tetradecenoyl-[acp] -> NAD + Myristoyl-ACP in the cytosol. Tetradecanoyl-[acyl-carrier protein]:malonyl-CoA C-acyltransferase(decarboxylating, oxoacyl- and enoyl-reducing) (EC 2.3.1.86), encoded by NZ_CP042582_1_1697096_1695576 or NZ_CP042582_1_1995473_1993839 or NZ_CP042582_1_2421667_2423262 or NZ_CP042582_1_289610_288066 or NZ_CP042582_1_3287269_3285674 or NZ_CP042582_1_4193535_4194311 or NZ_CP042582_1_4995552_4996958 or NZ_CP042582_1_5306979_5308640 or NZ_CP042582_1_5761636_5760167 or NZ_CP042582_1_972884_972138. KEGG R04966; MetaNetX MNXR109255.
- H+ + Myristoyl-ACP + Malonyl-acyl-carrierprotein- -> CO2 + 3-oxohexadecanoyl-acp + ACP in the cytosol. Tetradecanoyl-[acyl-carrier protein]:malonyl-[acyl-carrier-protein] C-acyltransferase (decarboxylating) (EC 2.3.1.179, 2.3.1.41), encoded by NZ_CP042582_1_1431683_1432903 or NZ_CP042582_1_1697096_1695576 or NZ_CP042582_1_1912741_1911539 or NZ_CP042582_1_1995473_1993839 or NZ_CP042582_1_2421667_2423262 or NZ_CP042582_1_289610_288066 or NZ_CP042582_1_3019365_3018400 or NZ_CP042582_1_3287269_3285674 or NZ_CP042582_1_3325721_3324504 or NZ_CP042582_1_3498466_3497210 or NZ_CP042582_1_4995552_4996958 or NZ_CP042582_1_5306979_5308640 or NZ_CP042582_1_5761636_5760167. KEGG R04968; MetaNetX MNXR109257.
- NADP + R-3-hydroxypalmitoyl-acyl-carrierprotein- <-> H+ + NADPH + 3-oxohexadecanoyl-acp in the cytosol. (3R)-3-Hydroxypalmitoyl-[acyl-carrier-protein]:NADP+ oxidoreductase (EC 2.3.1.86), encoded by NZ_CP042582_1_1697096_1695576 or NZ_CP042582_1_1995473_1993839 or NZ_CP042582_1_2421667_2423262 or NZ_CP042582_1_289610_288066 or NZ_CP042582_1_3287269_3285674 or NZ_CP042582_1_3499693_3498959 or NZ_CP042582_1_4995552_4996958 or NZ_CP042582_1_5306979_5308640 or NZ_CP042582_1_5761636_5760167. KEGG R04543; MetaNetX MNXR94946.
- NADP + (R)-3-Hydroxybutanoyl-[acyl-carrier protein] <-> H+ + NADPH + Acetoacetyl-ACP in the cytosol. (3R)-3-Hydroxybutanoyl-[acyl-carrier protein]:NADP+ oxidoreductase (EC 2.3.1.86), encoded by NZ_CP042582_1_1697096_1695576 or NZ_CP042582_1_1995473_1993839 or NZ_CP042582_1_2421667_2423262 or NZ_CP042582_1_289610_288066 or NZ_CP042582_1_3287269_3285674 or NZ_CP042582_1_3499693_3498959 or NZ_CP042582_1_4995552_4996958 or NZ_CP042582_1_5306979_5308640 or NZ_CP042582_1_5761636_5760167. KEGG R04533; MetaNetX MNXR94951.
- H+ + NADH + trans-2,3-Dehydroacyl-[acyl-carrier protein] -> NAD + Acyl-[acyl-carrier protein] in the cytosol. acyl-[acyl-carrier-protein]:NAD+ oxidoreductase (EC 1.3.1.9), encoded by NZ_CP042582_1_4193535_4194311 or NZ_CP042582_1_972884_972138. KEGG R01403; MetaNetX MNXR106970.
- R-3-hydroxypalmitoyl-acyl-carrierprotein- <-> H2O + 2-Hexadecenoyl-[acyl-carrier protein] in the cytosol. (3R)-3-Hydroxypalmitoyl-[acyl-carrier protein] hydro-lyase (EC 4.2.1.59, 4.2.1.58, 4.2.1.60, 4.2.1.61), no gene assigned.
- H+ + NADH + (2E)-Octadecenoyl-[acp] -> NAD + Stearoyl-[acyl-carrier protein] in the cytosol. rxn07579 (EC 1.3.1.9), encoded by NZ_CP042582_1_4193535_4194311 or NZ_CP042582_1_972884_972138. KEGG R07765; MetaNetX MNXR111353.
- H+ + Malonyl-acyl-carrierprotein- + cis-dec-3-enoyl-[acyl-carrier protein] -> CO2 + ACP + 3-oxo-cis-dodec-5-enoyl-[acyl-carrier protein] in the cytosol. 3-oxoacyl-[acyl-carrier-protein] synthase (n-C12:1) (EC 2.3.1.179, 2.3.1.41), encoded by NZ_CP042582_1_1431683_1432903 or NZ_CP042582_1_1912741_1911539 or NZ_CP042582_1_3325721_3324504 or NZ_CP042582_1_3498466_3497210.
- H+ + NADPH + 3-oxo-cis-dodec-5-enoyl-[acyl-carrier protein] <-> NADP + (R)-3-hydroxy-cis-dodec-5-enoyl-[acyl-carrier protein] in the cytosol. 3-oxoacyl-[acyl-carrier-protein] reductase (n-C12:1) (EC 1.1.1.100), encoded by NZ_CP042582_1_3499693_3498959.
- (R)-3-hydroxy-cis-dodec-5-enoyl-[acyl-carrier protein] -> H2O + trans-3-cis-5-dodecenoyl-[acyl-carrier protein] in the cytosol. 3-hydroxyacyl-[acyl-carrier-protein] dehydratase (n-C12:1) (EC 4.2.1.59, 4.2.1.58, 4.2.1.60, 4.2.1.61), no gene assigned.
- H+ + NADH + trans-3-cis-5-dodecenoyl-[acyl-carrier protein] <-> NAD + cis-dodec-5-enoyl-[acyl-carrier protein] in the cytosol. enoyl-[acyl-carrier-protein] reductase (NADH) (n-C12:1) (EC 1.3.1.9), encoded by NZ_CP042582_1_4193535_4194311 or NZ_CP042582_1_972884_972138.
- H+ + Malonyl-acyl-carrierprotein- + cis-dodec-5-enoyl-[acyl-carrier protein] -> CO2 + ACP + 3-oxo-cis-myristol-7-eoyl-[acyl-carrier protein] in the cytosol. 3-oxoacyl-[acyl-carrier-protein] synthase (n-C14:1) (EC 2.3.1.179, 2.3.1.41), encoded by NZ_CP042582_1_1431683_1432903 or NZ_CP042582_1_1912741_1911539 or NZ_CP042582_1_3325721_3324504 or NZ_CP042582_1_3498466_3497210.
- H+ + NADPH + 3-oxo-cis-myristol-7-eoyl-[acyl-carrier protein] <-> NADP + (R)-3-hydroxy-cis-myristol-7-eoyl-[acyl-carrier protein] in the cytosol. 3-oxoacyl-[acyl-carrier-protein] reductase (n-C14:1) (EC 1.1.1.100), encoded by NZ_CP042582_1_3499693_3498959.
- (R)-3-hydroxy-cis-myristol-7-eoyl-[acyl-carrier protein] -> H2O + trans-3-cis-7-myristoleoyl-[acyl-carrier protein] in the cytosol. 3-hydroxyacyl-[acyl-carrier-protein] dehydratase (n-C14:1) (EC 4.2.1.59, 4.2.1.58, 4.2.1.60, 4.2.1.61), no gene assigned.
- H+ + NADH + trans-3-cis-7-myristoleoyl-[acyl-carrier protein] <-> NAD + Tetradecenoyl-ACP in the cytosol. enoyl-[acyl-carrier-protein] reductase (NADH) (n-C14:1) (EC 1.3.1.9), encoded by NZ_CP042582_1_4193535_4194311 or NZ_CP042582_1_972884_972138.
- H+ + Malonyl-acyl-carrierprotein- + Tetradecenoyl-ACP -> CO2 + ACP + 3-oxo-cis-palm-9-eoyl-[acyl-carrier protein] in the cytosol. 3-oxoacyl-[acyl-carrier-protein] synthase (n-C16:1) (EC 2.3.1.179, 2.3.1.41), encoded by NZ_CP042582_1_1431683_1432903 or NZ_CP042582_1_1912741_1911539 or NZ_CP042582_1_3325721_3324504 or NZ_CP042582_1_3498466_3497210.
- H+ + NADPH + 3-oxo-cis-palm-9-eoyl-[acyl-carrier protein] <-> NADP + (R)-3-hydroxy-cis-palm-9-eoyl-[acyl-carrier protein] in the cytosol. 3-oxoacyl-[acyl-carrier-protein] reductase (n-C16:1) (EC 1.1.1.100), encoded by NZ_CP042582_1_3499693_3498959.
- (R)-3-hydroxy-cis-palm-9-eoyl-[acyl-carrier protein] -> H2O + trans-3-cis-9-palmitoleoyl-[acyl-carrier protein] in the cytosol. 3-hydroxyacyl-[acyl-carrier-protein] dehydratase (n-C16:1) (EC 4.2.1.59, 4.2.1.58, 4.2.1.60, 4.2.1.61), no gene assigned.
- H+ + NADH + trans-3-cis-9-palmitoleoyl-[acyl-carrier protein] <-> NAD + Hexadecenoyl-ACP in the cytosol. enoyl-[acyl-carrier-protein] reductase (NADH) (n-C16:1) (EC 1.3.1.9), encoded by NZ_CP042582_1_4193535_4194311 or NZ_CP042582_1_972884_972138.
- H+ + Malonyl-acyl-carrierprotein- + Hexadecenoyl-ACP -> CO2 + ACP + 3-oxo-cis-vacc-11-enoyl-[acyl-carrier protein] in the cytosol. 3-oxoacyl-[acyl-carrier-protein] synthase (n-C18:1) (EC 2.3.1.179, 2.3.1.41), encoded by NZ_CP042582_1_1431683_1432903 or NZ_CP042582_1_1912741_1911539 or NZ_CP042582_1_3325721_3324504 or NZ_CP042582_1_3498466_3497210.
- H+ + NADPH + 3-oxo-cis-vacc-11-enoyl-[acyl-carrier protein] <-> NADP + (R)-3-hydroxy-cis-vacc-11-enoyl-[acyl-carrier protein] in the cytosol. 3-oxoacyl-[acyl-carrier-protein] reductase (n-C18:1) (EC 1.1.1.100), encoded by NZ_CP042582_1_3499693_3498959.
- (R)-3-hydroxy-cis-vacc-11-enoyl-[acyl-carrier protein] -> H2O + trans-3-cis-11-vacceoyl-[acyl-carrier protein] in the cytosol. 3-hydroxyacyl-[acyl-carrier-protein] dehydratase (n-C18:1) (EC 4.2.1.59, 4.2.1.58, 4.2.1.60, 4.2.1.61), no gene assigned.
- H+ + NADH + trans-3-cis-11-vacceoyl-[acyl-carrier protein] <-> NAD + Octadecenoyl-ACP in the cytosol. enoyl-[acyl-carrier-protein] reductase (NADH) (n-C18:1) (EC 1.3.1.9), encoded by NZ_CP042582_1_4193535_4194311 or NZ_CP042582_1_972884_972138.
- 12 H+ + 8 NADPH + 4 Malonyl-acyl-carrierprotein- + Iso-C6:0 ACP -> 4 H2O + 4 CO2 + 8 NADP + 4 ACP + Iso-C14:0 ACP in the cytosol. b-ketoacyl synthetase (Iso-C14:0) (EC 2.3.1.179, 2.3.1.41), encoded by NZ_CP042582_1_1431683_1432903 or NZ_CP042582_1_1912741_1911539 or NZ_CP042582_1_3325721_3324504 or NZ_CP042582_1_3498466_3497210.
- 12 H+ + 8 NADPH + 4 Malonyl-acyl-carrierprotein- + Iso-C7:0 ACP -> 4 H2O + 4 CO2 + 8 NADP + 4 ACP + iso-C15:0 ACP in the cytosol. b-ketoacyl synthetase (Iso-C15:0) (EC 2.3.1.179, 2.3.1.41), encoded by NZ_CP042582_1_1431683_1432903 or NZ_CP042582_1_1912741_1911539 or NZ_CP042582_1_3325721_3324504 or NZ_CP042582_1_3498466_3497210.
- 15 H+ + 10 NADPH + 5 Malonyl-acyl-carrierprotein- + Fatty Acid (n-C5:0 ACP) -> 5 H2O + 5 CO2 + 10 NADP + 5 ACP + pentadecanoyl-ACP (n-C15:0ACP) in the cytosol. b-ketoacyl synthetase (C15:0) (EC 2.3.1.179, 2.3.1.41), encoded by NZ_CP042582_1_1431683_1432903 or NZ_CP042582_1_1912741_1911539 or NZ_CP042582_1_3325721_3324504 or NZ_CP042582_1_3498466_3497210.
- 15 H+ + 10 NADPH + 5 Malonyl-acyl-carrierprotein- + Iso-C6:0 ACP -> 5 H2O + 5 CO2 + 10 NADP + 5 ACP + Iso-C16:0 ACP in the cytosol. b-ketoacyl synthetase (Iso-C16:0) (EC 2.3.1.179, 2.3.1.41), encoded by NZ_CP042582_1_1431683_1432903 or NZ_CP042582_1_1912741_1911539 or NZ_CP042582_1_3325721_3324504 or NZ_CP042582_1_3498466_3497210.
- 18 H+ + 12 NADPH + 6 Malonyl-acyl-carrierprotein- + Fatty Acid (n-C5:0 ACP) -> 6 H2O + 6 CO2 + 12 NADP + 6 ACP + heptadecanoyl-ACP (n-C17:0ACP) in the cytosol. b-ketoacyl synthetase (C17:0) (EC 2.3.1.179, 2.3.1.41), encoded by NZ_CP042582_1_1431683_1432903 or NZ_CP042582_1_1912741_1911539 or NZ_CP042582_1_3325721_3324504 or NZ_CP042582_1_3498466_3497210.
- H+ + Malonyl-acyl-carrierprotein- -> CO2 + Acetyl-ACP in the cytosol. MALONYL-ACPDECARBOX-RXN (EC 2.3.1.179, 2.3.1.41), encoded by NZ_CP042582_1_1431683_1432903 or NZ_CP042582_1_1912741_1911539 or NZ_CP042582_1_3325721_3324504 or NZ_CP042582_1_3498466_3497210.
- H+ + Malonyl-acyl-carrierprotein- + Acetyl-ACP -> CO2 + Acetoacetyl-ACP + ACP in the cytosol. Acyl-[acyl-carrier-protein]:malonyl-[acyl-carrier-protein] C-acyltransferase (decarboxylating) (EC 2.3.1.179, 2.3.1.41), encoded by NZ_CP042582_1_1431683_1432903 or NZ_CP042582_1_1697096_1695576 or NZ_CP042582_1_1912741_1911539 or NZ_CP042582_1_1995473_1993839 or NZ_CP042582_1_2421667_2423262 or NZ_CP042582_1_289610_288066 or NZ_CP042582_1_3019365_3018400 or NZ_CP042582_1_3287269_3285674 or NZ_CP042582_1_3325721_3324504 or NZ_CP042582_1_3498466_3497210 or NZ_CP042582_1_4995552_4996958 or NZ_CP042582_1_5306979_5308640 or NZ_CP042582_1_5761636_5760167. KEGG R04355; MetaNetX MNXR100912.